Acetyl-CoA biosynthesis in Methyloprofundus sedimenti

Class: Metabolic intermediate biosynthesis. Proteins placed by automatic annotation (unreviewed entries).

Sub-pathway: acetyl-CoA from acetate
Step 1 of 2: acetate kinase (EC 2.7.2.1). Genes: ackA (AU255_09430, A0A1V8MAZ1)
  acetate + ATP = acetyl phosphate + ADP [RHEA:11352]
Step 2 of 2: phosphate acetyltransferase (EC 2.3.1.8). Genes: AU255_11805 (A0A1V8MAA3)
  acetyl-CoA + phosphate = acetyl phosphate + CoA [RHEA:19521]
